Phytohormone action > cytokinin > conjugation and degradation > UDP-dependent glycosyl transferase
Saccharum spontaneum, MapMan bin assignment (PLAZA 5.0)

Identifier: 11.4.3.1
Parent bin: Phytohormone action > cytokinin > conjugation and degradation

Genes assigned to this bin (19):
Sspon.08G0018210-1B, Sspon.05G0005590-1A, Sspon.05G0037690-1D, Sspon.03G0015790-2B, Sspon.05G0005590-1T, Sspon.03G0015790-3D, Sspon.05G0005590-1P, Sspon.05G0013070-3D, Sspon.03G0015790-1P, Sspon.05G0005590-2B, Sspon.05G0005590-4D, Sspon.05G0005590-2P, Sspon.05G0005610-1P, Sspon.05G0005610-1A, Sspon.05G0005610-2D, Sspon.05G0013070-2B, Sspon.08G0018210-2D, Sspon.05G0005590-3C, Sspon.05G0013070-1A
